Secondary metabolism > terpenoids > methylerythritol phosphate (MEP) pathway > 4-hydroxy-3-methylbut-2-enyl diphosphate reductase
Ceratophyllum demersum, MapMan bin assignment (PLAZA 5.0)

Identifier: 9.1.2.8
Parent bin: Secondary metabolism > terpenoids > methylerythritol phosphate (MEP) pathway

Genes assigned to this bin (2):
- CDE01G0637
- CDE02G0624
